# Cell wall organisation > cutin and suberin > export > cuticular lipid exporter (PEC1)

Organism: Triticum aestivum
Source: MapMan bin assignment (PLAZA 5.0)

Genes assigned to this bin (3):
- LOC123069031 (ABC transporter G family member 31)
- LOC123077558 (ABC transporter G family member 31)
- LOC123060484 (ABC transporter G family member 31)

Identifier: 21.9.4.3
Parent bin: Cell wall organisation > cutin and suberin > export
